Path2Models BMID000000141261: Tryptophan metabolism
Organism: Drosophila grimshawi
23 reactions and 19 genes.
The model assigns no subsystems; reactions are grouped by the KEGG pathway of their KEGG reaction, so a group may be only a fragment of its pathway. Arrows are two-way because the pipeline did not curate directions.

- H2O + crotonoyl-CoA(4-) <=> (S)-3-hydroxybutanoyl-CoA(4-) in the intracellular. (S)-3-Hydroxybutanoyl-CoA hydro-lyase (EC 4.2.1.-, 4.2.1.116, 4.2.1.17, 4.2.1.55), encoded by Mtpalpha [Dgri_GH11058] or Echs1 [Dgri_GH20865].
- CoA + acetoacetyl-CoA(4-) <=> 2 acetyl-CoA(4-) in the intracellular. Acetyl-CoA:acetyl-CoA C-acetyltransferase (EC 2.3.1.16, 2.3.1.9), encoded by Acat2 [Dgri_GH15449] or Acat1 [Dgri_GH17897].
- 2 H(+) + 2 hydrogen peroxide + 2 superoxide + Cinnavalininate <=> 2 3-hydroxyanthranilate + 4 dioxygen in the intracellular. R02670 (EC 1.11.1.21, 1.11.1.6), encoded by LOC6566549 [Dgri_GH13231] or LOC6558086 [Dgri_GH14374].
- H2O + 5-hydroxykynurenamine + dioxygen <=> NH4(+) + H2O + hydrogen peroxide + quinoline-4,6-diol in the intracellular. 5-Hydroxykynurenamine:oxygen oxidoreductase(deaminating)(flavin-containing) (EC 1.4.3.4), encoded by shps [Dgri_GH14186].
- dioxygen + 3-Hydroxykynurenamine <=> NH4(+) + hydrogen peroxide + quinoline-4,8-diol in the intracellular. 3-Hydroxykynurenamine:oxygen oxidoreductase(deaminating)(flavin-containing) (EC 1.4.3.4), encoded by shps [Dgri_GH14186].
- H(+) + H2O + serotonin + dioxygen <=> H(+) + (5-hydroxyindol-3-yl)acetaldehyde + NH4(+) + hydrogen peroxide in the intracellular. 5-Hydroxytryptamine:oxygen oxidoreductase(deaminating)(flavin-containing) (EC 1.4.3.21, 1.4.3.22, 1.4.3.4), encoded by shps [Dgri_GH14186].
- 2 H(+) + NADH(2-) + (5-hydroxyindol-3-yl)acetate <=> (5-hydroxyindol-3-yl)acetaldehyde + H2O + NAD(+) in the intracellular. 5-Hydroxyindoleacetaldehyde:NAD+ oxidoreductase (EC 1.2.1.3), encoded by Aldh [Dgri_GH13324] or Aldh7A1 [Dgri_GH14418] or LOC6564138 [Dgri_GH18965].
- H(+) + (5-hydroxyindol-3-yl)acetate + hydrogen peroxide <=> (5-hydroxyindol-3-yl)acetaldehyde + H2O + dioxygen in the intracellular. 5-hydroxyindoleacetaldehyde:oxygen oxidoreductase (EC 1.2.3.1), encoded by Aldh [Dgri_GH13324] or Aldh7A1 [Dgri_GH14418] or LOC6564138 [Dgri_GH18965].
- H2O + NADP(+) + 3-hydroxy-L-kynurenine zwitterion <=> H(+) + L-kynurenine zwitterion + dioxygen + NADPH in the intracellular. L-Kynurenine,NADPH:oxygen oxidoreductase (3-hydroxylating) (EC 1.14.13.9), encoded by cn [Dgri_GH21583].
- H(+) + L-kynurenine zwitterion + formate <=> N-formyl-L-kynurenine zwitterion + H2O in the intracellular. N-Formyl-L-kynurenine amidohydrolase (EC 3.5.1.9), encoded by LOC6566540 [Dgri_GH13248].
- dioxygen + L-tryptophan zwitterion <=> N-formyl-L-kynurenine zwitterion in the intracellular. L-tryptophan:oxygen 2,3-oxidoreductase (decyclizing) (EC 1.13.11.11, 1.13.11.52), encoded by vermilion [Dgri_GH12679].
- 2-oxoglutarate + L-kynurenine zwitterion <=> 4-(2-aminophenyl)-2,4-dioxobutanoate + L-glutamate in the intracellular. L-Kynurenine:2-oxoglutarate aminotransferase (EC 2.6.1.7), encoded by Kyat [Dgri_GH19404].
- 2-oxoglutarate + 3-hydroxy-L-kynurenine zwitterion <=> 4-(2-amino-3-hydroxyphenyl)-2,4-dioxobutanoate + L-glutamate in the intracellular. 3-Hydroxy-L-kynurenine:2-oxoglutarate aminotransferase (EC 2.6.1.7), encoded by Kyat [Dgri_GH19404].
- 5,6,7,8-tetrahydrobiopterin + dioxygen + L-tryptophan zwitterion <=> H2O + D-erythro-7,8-dihydrobiopterin + 5-hydroxy-L-tryptophan zwitterion in the intracellular. L-Tryptophan,tetrahydrobiopterin:oxygen oxidoreductase (5-hydroxylating) (EC 1.14.16.4), encoded by Trhn [Dgri_GH15664].
- H(+) + 5-hydroxy-L-tryptophan zwitterion <=> CO(2) + serotonin in the intracellular. 5-Hydroxy-L-tryptophan decarboxy-lyase (EC 4.1.1.28), encoded by LOC6566597 [Dgri_GH13483].
- CO(2) + crotonoyl-CoA(4-) + a reduced electron-transfer flavoprotein <=> Electron-transferring flavoprotein + glutaryl-CoA(5-) in the intracellular. Glutaryl-CoA:(acceptor) 2,3-oxidoreductase (decarboxylating) (EC 1.3.8.6, 1.3.99.7), encoded by LOC6566468 [Dgri_GH13244].
- CoA + 2-oxoadipate(2-) + NAD(+) <=> NADH(2-) + CO(2) + glutaryl-CoA(5-) in the intracellular. 2-oxoadipate dehydrogenase complex (EC 1.2.1.52, 1.2.4.2, 1.8.1.4, 2.3.1.61), encoded by Nc73EF [Dgri_GH16325] or LOC6558628 [Dgri_GH16621].
- H(+) + 5-hydroxy-L-kynurenine <=> CO(2) + 5-hydroxykynurenamine in the intracellular. 5-Hydroxykynurenamine decarboxy-lyase (EC 4.1.1.28), encoded by LOC6566597 [Dgri_GH13483].
- H(+) + L-tryptophan zwitterion <=> CO(2) + tryptaminium in the intracellular. L-Tryptophan decarboxy-lyase (EC 4.1.1.28), encoded by LOC6566597 [Dgri_GH13483].
- H(+) + H2O + dioxygen + tryptaminium <=> H(+) + NH4(+) + hydrogen peroxide + indole-3-acetaldehyde in the intracellular. Tryptamine:oxygen oxidoreductase(deaminating) (EC 1.4.3.21, 1.4.3.22, 1.4.3.4), encoded by shps [Dgri_GH14186].
- H2O + indole-3-acetaldehyde + NAD(+) <=> 2 H(+) + NADH(2-) + indole-3-acetate in the intracellular. Indole-3-acetaldehyde:NAD+ oxidoreductase (EC 1.2.1.3), encoded by Aldh [Dgri_GH13324] or Aldh7A1 [Dgri_GH14418] or LOC6564138 [Dgri_GH18965].
- H2O + N-formylanthranilate <=> H(+) + anthranilate + formate in the intracellular. N-Formylanthranilate amidohydrolase (EC 3.5.1.9), encoded by LOC6566540 [Dgri_GH13248].
- H2O + 5-hydroxy-N-formylkynurenine <=> H(+) + 5-hydroxy-L-kynurenine + formate in the intracellular. Aryl-formylamine amidohydrolase (EC 3.5.1.9), encoded by LOC6566540 [Dgri_GH13248].